Organism: Hymenobacter fodinae. Proteins placed by automatic annotation (unreviewed entries).

Sub-pathway: (S)-malate from fumarate
Step 1 of 1: fumarate hydratase (EC 4.2.1.2). Genes: fumC (EU556_00785, A0A4Z0PAD1)
  (S)-malate = fumarate + H2O [RHEA:12460]

Sub-pathway: oxaloacetate from (S)-malate (quinone route)
Step 1 of 1: malate dehydrogenase (quinone) (EC 1.1.5.4). Genes: mqo (EU556_12155, A0A4Z0P958)
  (S)-malate + a quinone = a quinol + oxaloacetate [RHEA:46012]

Sub-pathway: isocitrate from oxaloacetate
Step 1 of 2: citrate synthase (unknown stereospecificity) (EC 2.3.3.16); citrate (Si)-synthase (EC 2.3.3.1). Genes: EU556_20420 (A0A4Z0P0K7)
  oxaloacetate + acetyl-CoA + H2O = citrate + CoA + H(+) [RHEA:16845]
Step 2 of 2: aconitate hydratase (EC 4.2.1.3). Genes: EU556_11235 (A0A4Z0PA09)
  citrate = D-threo-isocitrate [RHEA:10336]

Sub-pathway: succinate from succinyl-CoA (ligase route)
Step 1 of 1: succinate--CoA ligase (ADP-forming) (EC 6.2.1.5); succinate--CoA ligase (GDP-forming) (EC 6.2.1.4). Genes: sucC (EU556_11420, A0A4Z0P8I9), sucD (EU556_08510, A0A4Z0P8Q5)
  succinate + ATP + CoA = succinyl-CoA + ADP + phosphate [RHEA:17661]
  GTP + succinate + CoA = succinyl-CoA + GDP + phosphate [RHEA:22120]

Pathway: tricarboxylic acid cycle (carbohydrate metabolism) in Hymenobacter fodinae.
